# Photosynthesis > photorespiration > glycine decarboxylase complex > dihydrolipoyl dehydrogenase component L-protein

Organism: Beta vulgaris
Source: MapMan bin assignment (PLAZA 5.0)

Genes assigned to this bin (1):
- EL10Ac3g06287

Identifier: 1.3.4.3
Parent bin: Photosynthesis > photorespiration > glycine decarboxylase complex
